Pyridoxine 5'-phosphate biosynthesis in Permianibacter aggregans

Class: Cofactor biosynthesis. Proteins placed by automatic annotation (unreviewed entries).

Sub-pathway: pyridoxine 5'-phosphate from D-erythrose 4-phosphate
Step 2 of 5: 4-phosphoerythronate dehydrogenase (EC 1.1.1.290). Genes: pdxB (EV696_12132, A0A4R6UFP0)
  4-phospho-D-erythronate + NAD(+) = (R)-3-hydroxy-2-oxo-4-phosphooxybutanoate + NADH + H(+) [RHEA:18829]
Step 3 of 5: phosphoserine transaminase (EC 2.6.1.52). Genes: serC (EV696_10163, A0A4R6V4L6)
  O-phospho-L-serine + 2-oxoglutarate = 3-phosphooxypyruvate + L-glutamate [RHEA:14329]
  4-(phosphooxy)-L-threonine + 2-oxoglutarate = (R)-3-hydroxy-2-oxo-4-phosphooxybutanoate + L-glutamate [RHEA:16573]
Step 4 of 5: 4-hydroxythreonine-4-phosphate dehydrogenase (EC 1.1.1.262). Genes: pdxA (EV696_104136, A0A4R6UQV6)
  4-(phosphooxy)-L-threonine + NAD(+) = 3-amino-2-oxopropyl phosphate + CO2 + NADH [RHEA:32275]
Step 5 of 5: pyridoxine 5'-phosphate synthase (EC 2.6.99.2). Genes: pdxJ (EV696_10136, A0A4V3D8A9)
  3-amino-2-oxopropyl phosphate + 1-deoxy-D-xylulose 5-phosphate = pyridoxine 5'-phosphate + phosphate + 2 H2O + H(+) [RHEA:15265]
